Inositol phosphate metabolism - Scomber japonicus (chub mackerel)
KEGG pathway sjo00562
Organism: Scomber japonicus (chub mackerel) (Eukaryotes > Animals > Fishes > other Teleostei)
Projected from a reference pathway through KEGG orthologs, so not all of it need apply to this organism.
Class: Metabolism > Carbohydrate metabolism

Inositol phosphate metabolism, PI=> PIP2 => Ins(1,4,5)P3 => Ins(1,3,4,5)P4 (module M00130, complete in this genome)
Step 1: 1-Phosphatidyl-D-myo-inositol => 1-Phosphatidyl-1D-myo-inositol 4-phosphate. ATP + 1-Phosphatidyl-D-myo-inositol <=> ADP + 1-Phosphatidyl-1D-myo-inositol 4-phosphate (R03361, EC 2.7.1.67). Catalysed by phosphatidylinositol 4-kinase A: pi4kab (128365424), 128380705; phosphatidylinositol 4-kinase type 2: pi4k2b (128374635), pi4k2a (128375440); phosphatidylinositol 4-kinase B: pi4kb (128367043), 128374498.
Step 2: 1-Phosphatidyl-1D-myo-inositol 4-phosphate => 1-Phosphatidyl-D-myo-inositol 4,5-bisphosphate. ATP + 1-Phosphatidyl-1D-myo-inositol 4-phosphate <=> ADP + 1-Phosphatidyl-D-myo-inositol 4,5-bisphosphate (R03469, EC 2.7.1.68). Catalysed by 1-phosphatidylinositol-4-phosphate 5-kinase: pip5k1ca (128361305), pip5k1bb (128364473), 128366409, 128369615, 128373972, pip5k1ba (128380717); phosphatidylinositol-4-phosphate 5-kinase-like protein 1: 128364279, pip5kl1 (128380634).
Step 3: 1-Phosphatidyl-D-myo-inositol 4,5-bisphosphate => D-myo-Inositol 1,4,5-trisphosphate. 1-Phosphatidyl-D-myo-inositol 4,5-bisphosphate + H2O <=> D-myo-Inositol 1,4,5-trisphosphate + 1,2-Diacyl-sn-glycerol (R03435, EC 3.1.4.11). Catalysed by phosphatidylinositol phospholipase C, gamma-1: plcg1 (128357219), 128361401; phosphatidylinositol phospholipase C, delta: plcd4a (128354135), plcd4b (128367540), plcd1b (128368609), plcd3a (128378510), 128381033, plcd1a (128382687); phosphatidylinositol phospholipase C, beta: 128373389, plcb2 (128374956), 128376927, plcb1l (128377130), plcb3 (128383300); phosphatidylinositol phospholipase C, gamma-2: plcg2 (128358370); phosphatidylinositol phospholipase C, epsilon: plce1 (128380951); phosphatidylinositol phospholipase C, zeta: 128358690; phosphatidylinositol phospholipase C, eta: plch2b (128355299), plch2a (128356733), plch1 (128360899).
Step 4: D-myo-Inositol 1,4,5-trisphosphate => 1D-myo-Inositol 1,3,4,5-tetrakisphosphate. ATP + D-myo-Inositol 1,4,5-trisphosphate <=> ADP + 1D-myo-Inositol 1,3,4,5-tetrakisphosphate (R03433, EC 2.7.1.127). Catalysed by 1D-myo-inositol-triphosphate 3-kinase: itpkcb (128360326), itpkca (128371637), itpka (128375908), itpkb (128377540).

Inositol phosphate metabolism, Ins(1,3,4,5)P4 => Ins(1,3,4)P3 => myo-inositol (module M00131, complete in this genome)
Step 1: 1D-myo-Inositol 1,3,4,5-tetrakisphosphate => 1D-myo-Inositol 1,3,4-trisphosphate. 1D-myo-Inositol 1,3,4,5-tetrakisphosphate + H2O <=> 1D-myo-Inositol 1,3,4-trisphosphate + Orthophosphate (R03430, EC 3.1.3.56). Catalysed by inositol polyphosphate 5-phosphatase INPP5A: inpp5l (128364819), inpp5a (128373359); inositol polyphosphate 5-phosphatase INPP5J/K: inpp5ka (128360380), inpp5jb (128364924), inpp5kb (128370910), inpp5ja (128380724).
Step 2: 1D-myo-Inositol 1,3,4-trisphosphate => D-myo-Inositol 3,4-bisphosphate. 1D-myo-Inositol 1,3,4-trisphosphate + H2O <=> D-myo-Inositol 3,4-bisphosphate + Orthophosphate (R03427, EC 3.1.3.57). Catalysed by inositol polyphosphate 1-phosphatase: inpp1 (128355220).
Step 3: D-myo-Inositol 3,4-bisphosphate => 1D-myo-Inositol 3-phosphate. D-myo-Inositol 3,4-bisphosphate + H2O <=> 1D-myo-Inositol 3-phosphate + Orthophosphate (R04372, EC 3.1.3.66). Catalysed by inositol polyphosphate-4-phosphatase: 128354130, inpp4aa (128368191), inpp4b (128372551).
Step 4: 1D-myo-Inositol 3-phosphate => myo-Inositol. 1D-myo-Inositol 3-phosphate + H2O <=> myo-Inositol + Orthophosphate (R01187, EC 3.1.3.25). Catalysed by myo-inositol-1(or 4)-monophosphatase: 128369322, impa1 (128369323), impa2 (128382414), 128382446.

Inositol phosphate metabolism, Ins(1,3,4)P3 => phytate (module M00132, complete in this genome)
Step 1: 1D-myo-Inositol 1,3,4-trisphosphate => 1D-myo-Inositol 1,3,4,6-tetrakisphosphate. ATP + 1D-myo-Inositol 1,3,4-trisphosphate <=> ADP + 1D-myo-Inositol 1,3,4,6-tetrakisphosphate (R03429, EC 2.7.1.159). Catalysed by inositol-1,3,4-trisphosphate 5/6-kinase / inositol-tetrakisphosphate 1-kinase: 128359808, itpk1b (128375552).
Step 2: 1D-myo-Inositol 1,3,4,6-tetrakisphosphate => 1D-myo-Inositol 1,3,4,5,6-pentakisphosphate. ATP + 1D-myo-Inositol 1,3,4,6-tetrakisphosphate <=> ADP + 1D-myo-Inositol 1,3,4,5,6-pentakisphosphate (R03478, EC 2.7.1.140). Catalysed by inositol-polyphosphate multikinase: ipmkb (128381019).
Step 3: 1D-myo-Inositol 1,3,4,5,6-pentakisphosphate => Phytic acid. Phytic acid + ADP <=> 1D-myo-Inositol 1,3,4,5,6-pentakisphosphate + ATP (R05202, EC 2.7.1.158). Catalysed by inositol-pentakisphosphate 2-kinase: ippk (128356092).

Further reactions
* 1-Phosphatidyl-D-myo-inositol => Inositol 1-phosphate. 1-Phosphatidyl-D-myo-inositol + H2O <=> Inositol 1-phosphate + 1,2-Diacyl-sn-glycerol (R03332, EC 3.1.4.11, 4.6.1.13). Catalysed by phosphatidylinositol phospholipase C, gamma-1: plcg1, 128361401; 1-phosphatidylinositol phosphodiesterase: 128366171, 128373870, si:dkey-266f7.9 (128373888); phosphatidylinositol phospholipase C, delta: plcd4a, plcd4b, plcd1b, plcd3a, 128381033, plcd1a; phosphatidylinositol phospholipase C, beta: 128373389, plcb2, 128376927, plcb1l, plcb3; phosphatidylinositol phospholipase C, gamma-2: plcg2; phosphatidylinositol phospholipase C, epsilon: plce1; phosphatidylinositol phospholipase C, zeta: 128358690; phosphatidylinositol phospholipase C, eta: plch2b, plch2a, plch1.
* Inositol 1-phosphate => myo-Inositol. Inositol 1-phosphate + H2O <=> myo-Inositol + Orthophosphate (R01185, EC 3.1.3.25). Catalysed by myo-inositol-1(or 4)-monophosphatase: 128369322, impa1, impa2, 128382446.
* 3-Oxopropanoate => Acetyl-CoA. 3-Oxopropanoate + CoA + NAD+ <=> Acetyl-CoA + CO2 + NADH + H+ (R00705, EC 1.2.1.18, 1.2.1.27). Catalysed by malonate-semialdehyde dehydrogenase (acetylating) / methylmalonate-semialdehyde dehydrogenase: aldh6a1 (128374873), 128377164.
* 3-Oxopropanoate => Acetyl-CoA. 3-Oxopropanoate + CoA + NADP+ <=> Acetyl-CoA + CO2 + NADPH + H+ (R00706, EC 1.2.1.18). Catalysed by malonate-semialdehyde dehydrogenase (acetylating) / methylmalonate-semialdehyde dehydrogenase: aldh6a1, 128377164.
* Glycerone phosphate => D-Glyceraldehyde 3-phosphate. D-Glyceraldehyde 3-phosphate <=> Glycerone phosphate (R01015, EC 5.3.1.1). Catalysed by triosephosphate isomerase (TIM): tpi1b (128365867), tpi1a (128374701).
* myo-Inositol => D-Glucuronate. myo-Inositol + Oxygen <=> D-Glucuronate + H2O (R01184, EC 1.13.99.1). Catalysed by inositol oxygenase: miox (128358755).
* myo-Inositol => 1-Phosphatidyl-D-myo-inositol. CDP-diacylglycerol + myo-Inositol <=> CMP + 1-Phosphatidyl-D-myo-inositol (R01802, EC 2.7.8.11). Catalysed by CDP-diacylglycerol--inositol 3-phosphatidyltransferase: cdipt (128379368).
* 1-Phosphatidyl-D-myo-inositol => 1-Phosphatidyl-1D-myo-inositol 3-phosphate. ATP + 1-Phosphatidyl-D-myo-inositol <=> ADP + 1-Phosphatidyl-1D-myo-inositol 3-phosphate (R03362, EC 2.7.1.137, 2.7.1.154). Catalysed by phosphatidylinositol 3-kinase: pik3c3 (128383697); phosphatidylinositol-4-phosphate 3-kinase: pik3c2b (128355429), pik3c2a (128358689), pik3c2g (128359374).
* 1-Phosphatidyl-1D-myo-inositol 3-phosphate => 1-Phosphatidyl-D-myo-inositol. 1-Phosphatidyl-1D-myo-inositol 3-phosphate + H2O <=> 1-Phosphatidyl-D-myo-inositol + Orthophosphate (R03363, EC 3.1.3.64, 3.1.3.67). Catalysed by myotubularin: mtm1 (128384266); phosphatidylinositol-3,4,5-trisphosphate 3-phosphatase and dual-specificity protein phosphatase PTEN: ptena (128372599), ptenb (128381593).
* Phosphatidylinositol-3,4,5-trisphosphate => 1-Phosphatidyl-D-myo-inositol 4,5-bisphosphate. Phosphatidylinositol-3,4,5-trisphosphate + H2O <=> 1-Phosphatidyl-D-myo-inositol 4,5-bisphosphate + Orthophosphate (R04513, EC 3.1.3.67). Catalysed by phosphatidylinositol-3,4,5-trisphosphate 3-phosphatase and dual-specificity protein phosphatase PTEN: ptena, ptenb.
* 1-Phosphatidyl-D-myo-inositol 4,5-bisphosphate => 1-Phosphatidyl-1D-myo-inositol 4-phosphate. 1-Phosphatidyl-D-myo-inositol 4,5-bisphosphate + H2O <=> 1-Phosphatidyl-1D-myo-inositol 4-phosphate + Orthophosphate (R04404, EC 3.1.3.36). Catalysed by inositol polyphosphate 5-phosphatase INPP5B/F: ocrl (128362641), inpp5b (128367127); inositol polyphosphate 5-phosphatase INPP5E: inpp5e (128364688); synaptojanin: synj1 (128371083).
* 1-Phosphatidyl-1D-myo-inositol 4-phosphate => 1-Phosphatidyl-1D-myo-inositol 3,4-bisphosphate. ATP + 1-Phosphatidyl-1D-myo-inositol 4-phosphate <=> ADP + 1-Phosphatidyl-1D-myo-inositol 3,4-bisphosphate (R05795, EC 2.7.1.154). Catalysed by phosphatidylinositol-4-phosphate 3-kinase: pik3c2b, pik3c2a, pik3c2g.
* 1-Phosphatidyl-1D-myo-inositol 3,4-bisphosphate => 1-Phosphatidyl-1D-myo-inositol 3-phosphate. 1-Phosphatidyl-1D-myo-inositol 3,4-bisphosphate + H2O <=> 1-Phosphatidyl-1D-myo-inositol 3-phosphate + Orthophosphate (R07299, EC 3.1.3.66). Catalysed by inositol polyphosphate-4-phosphatase: 128354130, inpp4aa, inpp4b.
* 1-Phosphatidyl-1D-myo-inositol 3-phosphate => 1-Phosphatidyl-1D-myo-inositol 3,5-bisphosphate. ATP + 1-Phosphatidyl-1D-myo-inositol 3-phosphate <=> ADP + 1-Phosphatidyl-1D-myo-inositol 3,5-bisphosphate (R05802, EC 2.7.1.150). Catalysed by 1-phosphatidylinositol-3-phosphate 5-kinase: pikfyve (128367958).
* 1-Phosphatidyl-1D-myo-inositol 3,5-bisphosphate => 1-Phosphatidyl-1D-myo-inositol 5-phosphate. 1-Phosphatidyl-1D-myo-inositol 3,5-bisphosphate + H2O <=> 1-Phosphatidyl-1D-myo-inositol 5-phosphate + Orthophosphate (R10928, EC 3.1.3.95). Catalysed by myotubularin: mtm1; myotubularin-related protein 1/2: mtmr2 (128371085), mtmr1a (128384271); myotubularin-related protein 3/4: mtmr3 (128365470), mtmr4 (128371934); myotubularin-related protein 6/7/8: mtmr7a (128363376), mtmr6 (128382299); myotubularin-related protein 14: mtmr14 (128356302).
* 1-Phosphatidyl-1D-myo-inositol 5-phosphate => 1-Phosphatidyl-D-myo-inositol 4,5-bisphosphate. ATP + 1-Phosphatidyl-1D-myo-inositol 5-phosphate <=> ADP + 1-Phosphatidyl-D-myo-inositol 4,5-bisphosphate (R05803, EC 2.7.1.149). Catalysed by 1-phosphatidylinositol-5-phosphate 4-kinase: 128355728, pip4k2ca (128357050), 128368658, pip4k2aa (128382630).
* 1-Phosphatidyl-D-myo-inositol 4,5-bisphosphate => Phosphatidylinositol-3,4,5-trisphosphate. ATP + 1-Phosphatidyl-D-myo-inositol 4,5-bisphosphate <=> ADP + Phosphatidylinositol-3,4,5-trisphosphate (R04545, EC 2.7.1.153). Catalysed by phosphatidylinositol-4,5-bisphosphate 3-kinase catalytic subunit alpha/beta/delta: pik3cd (128357418), pik3cb (128360701), pik3ca (128361329), 128368727, zgc:158659 (128384054); phosphatidylinositol-4,5-bisphosphate 3-kinase catalytic subunit gamma: si:rp71-17i16.5 (128357081), pik3cg (128385109).
* Phosphatidylinositol-3,4,5-trisphosphate => 1-Phosphatidyl-1D-myo-inositol 3,4-bisphosphate. Phosphatidylinositol-3,4,5-trisphosphate + H2O <=> 1-Phosphatidyl-1D-myo-inositol 3,4-bisphosphate + Orthophosphate (R09827, EC 3.1.3.36, 3.1.3.86). Catalysed by inositol polyphosphate 5-phosphatase INPP5B/F: ocrl, inpp5b; phosphatidylinositol-3,4,5-trisphosphate 5-phosphatase 1: inpp5d (128361665); phosphatidylinositol-3,4,5-trisphosphate 5-phosphatase 2: inppl1a (128361016), inppl1b (128362884); inositol polyphosphate 5-phosphatase INPP5E: inpp5e; synaptojanin: synj1.
* 1-Phosphatidyl-1D-myo-inositol 3,5-bisphosphate => 1-Phosphatidyl-1D-myo-inositol 3-phosphate. 1-Phosphatidyl-1D-myo-inositol 3,5-bisphosphate + H2O <=> 1-Phosphatidyl-1D-myo-inositol 3-phosphate + Orthophosphate (R12124, EC 3.1.3.-). Catalysed by phosphatidylinositol 3,5-bisphosphate 5-phosphatase: fig4a (128376689).
* 1-Phosphatidyl-1D-myo-inositol 4-phosphate => 1-Phosphatidyl-D-myo-inositol. 1-Phosphatidyl-1D-myo-inositol 4-phosphate + H2O <=> 1-Phosphatidyl-D-myo-inositol + Orthophosphate (R11680, EC 3.1.3.-). Catalysed by phosphatidylinositol 4-phosphatase: 128366381, sacm1la (128374729); phosphatidylinositol 4-phosphatase: inpp5f (128372612).
* D-myo-Inositol 1,4,5-trisphosphate => 1D-myo-Inositol 1,4-bisphosphate. D-myo-Inositol 1,4,5-trisphosphate + H2O <=> 1D-myo-Inositol 1,4-bisphosphate + Orthophosphate (R03394, EC 3.1.3.56). Catalysed by inositol polyphosphate 5-phosphatase INPP5A: inpp5l, inpp5a; inositol polyphosphate 5-phosphatase INPP5J/K: inpp5ka, inpp5jb, inpp5kb, inpp5ja.
* 1D-myo-Inositol 1,4-bisphosphate => myo-Inositol 4-phosphate. 1D-myo-Inositol 1,4-bisphosphate + H2O <=> myo-Inositol 4-phosphate + Orthophosphate (R03393, EC 3.1.3.57). Catalysed by inositol polyphosphate 1-phosphatase: inpp1.
* myo-Inositol 4-phosphate => myo-Inositol. myo-Inositol 4-phosphate + H2O <=> myo-Inositol + Orthophosphate (R01186, EC 3.1.3.25). Catalysed by myo-inositol-1(or 4)-monophosphatase: 128369322, impa1, impa2, 128382446.
* D-myo-Inositol 1,4,5-trisphosphate => 1D-myo-Inositol 1,4,5,6-tetrakisphosphate. ATP + D-myo-Inositol 1,4,5-trisphosphate <=> ADP + 1D-myo-Inositol 1,4,5,6-tetrakisphosphate (R05800, EC 2.7.1.151). Catalysed by inositol-polyphosphate multikinase: ipmkb.
* 1D-myo-Inositol 1,4,5,6-tetrakisphosphate => 1D-myo-Inositol 1,3,4,5,6-pentakisphosphate. ATP + 1D-myo-Inositol 1,4,5,6-tetrakisphosphate <=> ADP + 1D-myo-Inositol 1,3,4,5,6-pentakisphosphate (R05801, EC 2.7.1.151). Catalysed by inositol-polyphosphate multikinase: ipmkb.
* 1D-myo-Inositol 1,3,4,5-tetrakisphosphate => D-myo-Inositol 1,4,5-trisphosphate. 1D-myo-Inositol 1,3,4,5-tetrakisphosphate + H2O <=> D-myo-Inositol 1,4,5-trisphosphate + Orthophosphate (R03434, EC 3.1.3.62). Catalysed by multiple inositol-polyphosphate phosphatase / 2,3-bisphosphoglycerate 3-phosphatase: 128373023, 128373369, minpp1b (128381591).
* 1D-myo-Inositol 1,3,4-trisphosphate => 1D-myo-Inositol 1,3,4,5-tetrakisphosphate. ATP + 1D-myo-Inositol 1,3,4-trisphosphate <=> ADP + 1D-myo-Inositol 1,3,4,5-tetrakisphosphate (R03428, EC 2.7.1.159). Catalysed by inositol-1,3,4-trisphosphate 5/6-kinase / inositol-tetrakisphosphate 1-kinase: 128359808, itpk1b.
* Phytic acid => 1-Diphosinositol pentakisphosphate. ATP + Phytic acid <=> ADP + 1-Diphosinositol pentakisphosphate (R05799, EC 2.7.4.24). Catalysed by inositol-hexakisphosphate/diphosphoinositol-pentakisphosphate 1-kinase: ppip5k1b (128359549), ppip5k1a (128363760).
* 1-Diphosinositol pentakisphosphate => 1D-myo-Inositol 1,5-bis(diphosphate) 2,3,4,6-tetrakisphosphate. ATP + 1-Diphosinositol pentakisphosphate <=> ADP + 1D-myo-Inositol 1,5-bis(diphosphate) 2,3,4,6-tetrakisphosphate (R10548, EC 2.7.4.21). Catalysed by inositol-hexakisphosphate 5-kinase: ip6k1 (128355344), 128355516, 128356028.
* Phytic acid => 5-PP-InsP5. ATP + Phytic acid <=> ADP + 5-PP-InsP5 (R09087, EC 2.7.4.21). Catalysed by inositol-hexakisphosphate 5-kinase: ip6k1, 128355516, 128356028.
* 5-PP-InsP5 => 1D-myo-Inositol 1,5-bis(diphosphate) 2,3,4,6-tetrakisphosphate. ATP + 5-PP-InsP5 <=> ADP + 1D-myo-Inositol 1,5-bis(diphosphate) 2,3,4,6-tetrakisphosphate (R08964, EC 2.7.4.24). Catalysed by inositol-hexakisphosphate/diphosphoinositol-pentakisphosphate 1-kinase: ppip5k1b, ppip5k1a.
* D-myo-Inositol 1,3-bisphosphate => Inositol 1-phosphate. D-myo-Inositol 1,3-bisphosphate + H2O <=> Inositol 1-phosphate + Orthophosphate (R03330, EC 3.1.3.64). Catalysed by myotubularin: mtm1.
* 1D-myo-Inositol 3,4,5,6-tetrakisphosphate <=> 1D-myo-Inositol 1,3,4,5,6-pentakisphosphate. ATP + 1D-myo-Inositol 3,4,5,6-tetrakisphosphate <=> ADP + 1D-myo-Inositol 1,3,4,5,6-pentakisphosphate (R03479, EC 2.7.1.134). Catalysed by inositol-1,3,4-trisphosphate 5/6-kinase / inositol-tetrakisphosphate 1-kinase: 128359808, itpk1b.
* D-Glucose 6-phosphate <=> 1D-myo-Inositol 3-phosphate (R07324, EC 5.5.1.4). Catalysed by myo-inositol-1-phosphate synthase: 128375270.

Modules complete in this genome
* Inositol phosphate metabolism, PI=> PIP2 => Ins(1,4,5)P3 => Ins(1,3,4,5)P4 (M00130)
* Inositol phosphate metabolism, Ins(1,3,4,5)P4 => Ins(1,3,4)P3 => myo-inositol (M00131)
* Inositol phosphate metabolism, Ins(1,3,4)P3 => phytate (M00132)
